Organism: Geothrix oryzae Red222, genome GCF_030295385.1 (Acidobacteriota); 15 of 27 orthologous groups of one pathway present.

- FimT, Type IV pilus assembly protein FimT or FimU (COG4970): QUD34_RS02405 (WP_286354995.1, 167 aa), QUD34_RS05150 (WP_286355533.1, 213 aa)
- GspD, Type II/type III secretion systems/type IV pilus secretin GspD/PulD/PilQ/YscC/InvG/EscC/HrcC,GspD/ SctC family (COG1450): QUD34_RS05660 (WP_286355623.1, 769 aa), QUD34_RS06435 (WP_286355775.1, 685 aa)
- GspE, Type II secretion system/type IV pilus assembly ATPase GspE/PulE/PilB (COG2804): QUD34_RS10590 (WP_286353669.1, 292 aa), QUD34_RS11070 (WP_286353765.1, 543 aa), QUD34_RS11220 (WP_286353793.1, 612 aa)
- GspF, Type II secretion system/type IV pilus membrane platform protein GspF/PulF/PilC (COG1459): QUD34_RS11210 (WP_286353791.1, 400 aa), QUD34_RS13845 (WP_286354297.1, 395 aa)
- GspL, Type II secretion system/type IV pilus alignment protein GspL/PulL/PilM (COG4972): QUD34_RS06415 (WP_286355771.1, 360 aa)
- GspM, Type II secretion system/type IV pilus alignment protein GspM/PulM/PilN (COG3166): QUD34_RS05675 (WP_286355626.1, 282 aa), QUD34_RS06420 (WP_286355772.1, 199 aa)
- GspO, Type II secretion system/type IV prepilin peptidase GspO/PulO/PilD (COG1989): QUD34_RS12235 (WP_286353991.1, 309 aa)
- GspO, Type II secretion system/type IV prepilin peptidase GspO/PulO/PilD (COG2165): QUD34_RS05655 (WP_286355622.1, 152 aa), QUD34_RS10335 (WP_286353623.1, 190 aa), QUD34_RS11185 (WP_286353786.1, 174 aa), QUD34_RS11190 (WP_286353787.1, 179 aa), QUD34_RS11195 (WP_286353788.1, 168 aa), QUD34_RS11205 (WP_286353790.1, 143 aa), QUD34_RS12840 (WP_286354107.1, 133 aa)
- PilO, Type II secretion system/type IV pilus alignment protein PilO (COG3167): QUD34_RS06425 (WP_286355773.1, 203 aa)
- PilE, Type IV pilus minor pilin/pseudopilin PilE (COG4968): QUD34_RS10945 (WP_286353740.1, 166 aa)
- PilF, Type IV pilus assembly pilotin PilF, contains TPR repeats (COG3063): QUD34_RS03070 (WP_286355128.1, 173 aa), QUD34_RS03215 (WP_286355157.1, 843 aa), QUD34_RS03770 (WP_286355264.1, 352 aa), QUD34_RS05690 (WP_286355629.1, 513 aa), QUD34_RS08180 (WP_286353199.1, 340 aa), QUD34_RS10165 (WP_286353589.1, 627 aa)
- PilT, Type IV pilus retraction ATPase PilT/PilU (COG2805): QUD34_RS07415 (WP_286355967.1, 524 aa), QUD34_RS11215 (WP_286353792.1, 393 aa), QUD34_RS11450 (WP_286353838.1, 412 aa)
- PilV, Type IV pilus minor pilin/pseudopilin PilV (COG4967): QUD34_RS05155 (WP_286355534.1, 184 aa)
- PilW, Type IV pilus minor pilin/pseudopilin PilW (COG4966): QUD34_RS05160 (WP_286355535.1, 394 aa)
- PilY1, Type IV pilus tip-associated adhesin PilY1 (COG3419): QUD34_RS05170 (WP_286355537.1, 1424 aa)
Not found in this genome: EpsS (COG6003), GspC (COG3031), GspN (COG6001), GspS (COG6002), ComE (COG4796), PulJ (COG4795), FimV (COG3170), PilA (COG4969), PilJ (COG6004), PilX (COG4726), PilX2 (COG6006), PilY2 (COG6005)

Pathway or system: Type II secretion/Type IV pili.
